Regulon: C.cajan_11290 targets
Species: Cajanus cajan
Database: PlantRegMap
Method: promoter scan with the factor's binding motif, no further support

Genes with the motif in their promoter (670):
C.cajan_28596, C.cajan_30776, C.cajan_20282, C.cajan_35793, C.cajan_28645, C.cajan_46406, C.cajan_37848, C.cajan_00311, C.cajan_20242, C.cajan_39651, C.cajan_37589, C.cajan_05757, C.cajan_11064, C.cajan_43070, C.cajan_41201, C.cajan_25614, C.cajan_04027, C.cajan_01797, C.cajan_16868, C.cajan_22181, C.cajan_08970, C.cajan_43398, C.cajan_08476, C.cajan_22867, C.cajan_10120,
C.cajan_09368, C.cajan_32765, C.cajan_36846, C.cajan_02223, C.cajan_24314, C.cajan_30362, C.cajan_42704, C.cajan_22666, C.cajan_31844, C.cajan_17588, C.cajan_42798, C.cajan_29547, C.cajan_45668, C.cajan_01081, C.cajan_33588, C.cajan_07532, C.cajan_08443, C.cajan_31044, C.cajan_46362, C.cajan_38786, C.cajan_04736, C.cajan_18933, C.cajan_08152, C.cajan_05871, C.cajan_32269,
C.cajan_23056, C.cajan_29154, C.cajan_07389, C.cajan_04474, C.cajan_37374, C.cajan_00304, C.cajan_39168, C.cajan_14114, C.cajan_46953, C.cajan_23841, C.cajan_44431, C.cajan_11572, C.cajan_27605, C.cajan_18318, C.cajan_38217, C.cajan_20828, C.cajan_41563, C.cajan_41578, C.cajan_14069, C.cajan_36269, C.cajan_27990, C.cajan_39799, C.cajan_17239, C.cajan_48221, C.cajan_21027,
C.cajan_11307, C.cajan_22749, C.cajan_11208, C.cajan_00642, C.cajan_01235, C.cajan_21177, C.cajan_29990, C.cajan_07719, C.cajan_04436, C.cajan_20477, C.cajan_25720, C.cajan_41819, C.cajan_03755, C.cajan_23852, C.cajan_13916, C.cajan_09326, C.cajan_36516, C.cajan_01113, C.cajan_04435, C.cajan_44155, C.cajan_19358, C.cajan_15377, C.cajan_27143, C.cajan_14047, C.cajan_23908,
C.cajan_04186, C.cajan_09203, C.cajan_31421, C.cajan_20136, C.cajan_40588, C.cajan_44250, C.cajan_06422, C.cajan_20797, C.cajan_42123, C.cajan_18910, C.cajan_45427, C.cajan_40495, C.cajan_41704, C.cajan_14996, C.cajan_29153, C.cajan_06905, C.cajan_45419, C.cajan_34386, C.cajan_26564, C.cajan_30261, C.cajan_07676, C.cajan_14299, C.cajan_01798, C.cajan_08739, C.cajan_08631,
C.cajan_37399, C.cajan_45721, C.cajan_12559, C.cajan_08579, C.cajan_41809, C.cajan_28245, C.cajan_36901, C.cajan_07159, C.cajan_05022, C.cajan_13214, C.cajan_31016, C.cajan_30633, C.cajan_10067, C.cajan_25048, C.cajan_38686, C.cajan_30642, C.cajan_24717, C.cajan_08803, C.cajan_00224, C.cajan_16448, C.cajan_08093, C.cajan_03584, C.cajan_29208, C.cajan_00299, C.cajan_29532,
C.cajan_22913, C.cajan_20296, C.cajan_02149, C.cajan_05118, C.cajan_08121, C.cajan_05997, C.cajan_14590, C.cajan_32230, C.cajan_30678, C.cajan_19878, C.cajan_07211, C.cajan_18786, C.cajan_14946, C.cajan_39951, C.cajan_30373, C.cajan_25546, C.cajan_06334, C.cajan_26672, C.cajan_02415, C.cajan_22957, C.cajan_09878, C.cajan_45894, C.cajan_23592, C.cajan_14009, C.cajan_21395,
C.cajan_37348, C.cajan_13540, C.cajan_11274, C.cajan_16612, C.cajan_29254, C.cajan_43697, C.cajan_33118, C.cajan_21604, C.cajan_03861, C.cajan_42892, C.cajan_38688, C.cajan_24484, C.cajan_29783, C.cajan_06788, C.cajan_37945, C.cajan_17134, C.cajan_16446, C.cajan_31188, C.cajan_12506, C.cajan_18425, C.cajan_22824, C.cajan_42707, C.cajan_24625, C.cajan_04250, C.cajan_36863,
C.cajan_38868, C.cajan_27813, C.cajan_04097, C.cajan_21396, C.cajan_12085, C.cajan_43560, C.cajan_11843, C.cajan_28330, C.cajan_40587, C.cajan_04920, C.cajan_35125, C.cajan_28561, C.cajan_09447, C.cajan_43573, C.cajan_03163, C.cajan_09886, C.cajan_23110, C.cajan_35416, C.cajan_40320, C.cajan_22522, C.cajan_14291, C.cajan_29456, C.cajan_47553, C.cajan_04585, C.cajan_36029,
C.cajan_31091, C.cajan_25600, C.cajan_41936, C.cajan_01892, C.cajan_21531, C.cajan_11400, C.cajan_12281, C.cajan_38653, C.cajan_20812, C.cajan_33082, C.cajan_20632, C.cajan_00908, C.cajan_21375, C.cajan_39364, C.cajan_14223, C.cajan_20817, C.cajan_24002, C.cajan_35313, C.cajan_37369, C.cajan_13232, C.cajan_03325, C.cajan_33785, C.cajan_41594, C.cajan_07457, C.cajan_18528,
C.cajan_05208, C.cajan_33759, C.cajan_35964, C.cajan_40173, C.cajan_36306, C.cajan_10605, C.cajan_01112, C.cajan_03676, C.cajan_09986, C.cajan_18417, C.cajan_44887, C.cajan_36481, C.cajan_28191, C.cajan_20622, C.cajan_04681, C.cajan_04207, C.cajan_25543, C.cajan_31712, C.cajan_17265, C.cajan_27993, C.cajan_29125, C.cajan_43297, C.cajan_03520, C.cajan_24455, C.cajan_31309,
C.cajan_26516, C.cajan_10681, C.cajan_27232, C.cajan_28562, C.cajan_09046, C.cajan_27941, C.cajan_02257, C.cajan_23191, C.cajan_29900, C.cajan_30277, C.cajan_14873, C.cajan_44335, C.cajan_27607, C.cajan_44156, C.cajan_41497, C.cajan_45020, C.cajan_47583, C.cajan_04768, C.cajan_13195, C.cajan_39810, C.cajan_34414, C.cajan_16858, C.cajan_32038, C.cajan_41475, C.cajan_33712,
C.cajan_24528, C.cajan_30140, C.cajan_12610, C.cajan_21961, C.cajan_18710, C.cajan_00390, C.cajan_20848, C.cajan_02248, C.cajan_06196, C.cajan_08300, C.cajan_40640, C.cajan_15680, C.cajan_47919, C.cajan_20669, C.cajan_31424, C.cajan_39170, C.cajan_19355, C.cajan_29011, C.cajan_23861, C.cajan_40075, C.cajan_26627, C.cajan_39076, C.cajan_13926, C.cajan_40583, C.cajan_23151,
C.cajan_27604, C.cajan_11956, C.cajan_05912, C.cajan_17700, C.cajan_25531, C.cajan_22011, C.cajan_41816, C.cajan_44813, C.cajan_14264, C.cajan_28058, C.cajan_03405, C.cajan_25362, C.cajan_30272, C.cajan_42335, C.cajan_30389, C.cajan_10508, C.cajan_09975, C.cajan_10592, C.cajan_45187, C.cajan_30484, C.cajan_05986, C.cajan_03554, C.cajan_35055, C.cajan_31090, C.cajan_22244,
C.cajan_41094, C.cajan_28332, C.cajan_30756, C.cajan_28021, C.cajan_28276, C.cajan_32091, C.cajan_23164, C.cajan_33764, C.cajan_22240, C.cajan_41331, C.cajan_43996, C.cajan_15948, C.cajan_00002, C.cajan_17115, C.cajan_10987, C.cajan_26399, C.cajan_10056, C.cajan_23526, C.cajan_42893, C.cajan_31774, C.cajan_38728, C.cajan_44513, C.cajan_18688, C.cajan_40056, C.cajan_48613,
C.cajan_33695, C.cajan_47889, C.cajan_17704, C.cajan_07232, C.cajan_16875, C.cajan_27242, C.cajan_30695, C.cajan_22056, C.cajan_08170, C.cajan_13738, C.cajan_02613, C.cajan_02861, C.cajan_08385, C.cajan_00580, C.cajan_41857, C.cajan_25795, C.cajan_09405, C.cajan_26566, C.cajan_16996, C.cajan_06904, C.cajan_18360, C.cajan_14854, C.cajan_26299, C.cajan_22897, C.cajan_21783,
C.cajan_38458, C.cajan_37394, C.cajan_36520, C.cajan_27392, C.cajan_00571, C.cajan_40317, C.cajan_26378, C.cajan_04968, C.cajan_12256, C.cajan_31558, C.cajan_39979, C.cajan_21259, C.cajan_14071, C.cajan_03837, C.cajan_33029, C.cajan_28556, C.cajan_08625, C.cajan_01675, C.cajan_35185, C.cajan_42401, C.cajan_39565, C.cajan_42105, C.cajan_30168, C.cajan_01218, C.cajan_31416,
C.cajan_14095, C.cajan_42687, C.cajan_42907, C.cajan_09392, C.cajan_08122, C.cajan_38120, C.cajan_16828, C.cajan_26335, C.cajan_39700, C.cajan_13033, C.cajan_20537, C.cajan_41750, C.cajan_03804, C.cajan_07901, C.cajan_37127, C.cajan_11308, C.cajan_06873, C.cajan_38890, C.cajan_10132, C.cajan_40968, C.cajan_03689, C.cajan_42953, C.cajan_43556, C.cajan_00764, C.cajan_26580,
C.cajan_19740, C.cajan_05464, C.cajan_43362, C.cajan_41448, C.cajan_06044, C.cajan_34032, C.cajan_27065, C.cajan_27309, C.cajan_09517, C.cajan_45048, C.cajan_20421, C.cajan_01134, C.cajan_37657, C.cajan_06123, C.cajan_46805, C.cajan_11680, C.cajan_25615, C.cajan_10638, C.cajan_36519, C.cajan_31585, C.cajan_05883, C.cajan_23029, C.cajan_40117, C.cajan_41651, C.cajan_21133,
C.cajan_41984, C.cajan_05325, C.cajan_34661, C.cajan_00358, C.cajan_05478, C.cajan_25350, C.cajan_40036, C.cajan_05548, C.cajan_18332, C.cajan_20120, C.cajan_34541, C.cajan_37486, C.cajan_16732, C.cajan_41352, C.cajan_15903, C.cajan_08651, C.cajan_23353, C.cajan_18014, C.cajan_01378, C.cajan_40116, C.cajan_10963, C.cajan_33472, C.cajan_38430, C.cajan_31718, C.cajan_18956,
C.cajan_29657, C.cajan_31072, C.cajan_09968, C.cajan_24774, C.cajan_13553, C.cajan_44345, C.cajan_24144, C.cajan_36853, C.cajan_19397, C.cajan_08914, C.cajan_43670, C.cajan_39187, C.cajan_11283, C.cajan_14939, C.cajan_47159, C.cajan_17374, C.cajan_48076, C.cajan_10806, C.cajan_27314, C.cajan_31720, C.cajan_13909, C.cajan_01567, C.cajan_05219, C.cajan_13509, C.cajan_00624,
C.cajan_19202, C.cajan_42740, C.cajan_16460, C.cajan_14696, C.cajan_46222, C.cajan_21588, C.cajan_13543, C.cajan_22198, C.cajan_45474, C.cajan_34852, C.cajan_34062, C.cajan_02937, C.cajan_02741, C.cajan_35834, C.cajan_07813, C.cajan_04510, C.cajan_31218, C.cajan_07402, C.cajan_35543, C.cajan_32574, C.cajan_05647, C.cajan_03104, C.cajan_38445, C.cajan_16670, C.cajan_42706,
C.cajan_21791, C.cajan_31277, C.cajan_02812, C.cajan_35969, C.cajan_31941, C.cajan_13205, C.cajan_32068, C.cajan_03153, C.cajan_02898, C.cajan_08440, C.cajan_01535, C.cajan_01321, C.cajan_05929, C.cajan_09858, C.cajan_18826, C.cajan_17098, C.cajan_35431, C.cajan_17556, C.cajan_09442, C.cajan_24489, C.cajan_24391, C.cajan_48327, C.cajan_30132, C.cajan_11826, C.cajan_09869,
C.cajan_21170, C.cajan_26184, C.cajan_36339, C.cajan_07749, C.cajan_11733, C.cajan_34916, C.cajan_06999, C.cajan_35481, C.cajan_19993, C.cajan_40321, C.cajan_27237, C.cajan_34518, C.cajan_43341, C.cajan_22969, C.cajan_16925, C.cajan_33202, C.cajan_37005, C.cajan_10821, C.cajan_21981, C.cajan_44872, C.cajan_17750, C.cajan_10189, C.cajan_31807, C.cajan_35091, C.cajan_05844,
C.cajan_28885, C.cajan_20658, C.cajan_28323, C.cajan_45111, C.cajan_39542, C.cajan_22696, C.cajan_32386, C.cajan_22157, C.cajan_34766, C.cajan_41935, C.cajan_47628, C.cajan_29276, C.cajan_11243, C.cajan_01686, C.cajan_23476, C.cajan_04549, C.cajan_34845, C.cajan_40306, C.cajan_06487, C.cajan_40322, C.cajan_48029, C.cajan_42229, C.cajan_18630, C.cajan_33767, C.cajan_30062,
C.cajan_00583, C.cajan_00903, C.cajan_07847, C.cajan_35594, C.cajan_18407, C.cajan_12996, C.cajan_39204, C.cajan_11763, C.cajan_32155, C.cajan_41987, C.cajan_05498, C.cajan_41521, C.cajan_44184, C.cajan_23594, C.cajan_20661, C.cajan_44692, C.cajan_20281, C.cajan_22068, C.cajan_04823, C.cajan_20460, C.cajan_18817, C.cajan_19174, C.cajan_39996, C.cajan_18471, C.cajan_18841,
C.cajan_34449, C.cajan_13841, C.cajan_15287, C.cajan_04115, C.cajan_05607, C.cajan_33031, C.cajan_26502, C.cajan_05132, C.cajan_15602, C.cajan_09269, C.cajan_40283, C.cajan_17122, C.cajan_03380, C.cajan_23685, C.cajan_34304, C.cajan_06093, C.cajan_02720, C.cajan_42271, C.cajan_48328, C.cajan_43828
